Organism: Sesamum indicum
Source: PlantRegMap
Method: promoter scan with the factor's binding motif, no further support

Genes with the motif in their promoter (120):
LOC105161413, LOC105160739, LOC105173379, LOC105162153, LOC105173460, LOC105170731, LOC105180033, LOC105167231, LOC105174806, LOC105176855, LOC105165298, LOC105163551, LOC105178297, LOC105160668, LOC105158663, LOC105162113, LOC105168123, LOC105172078, LOC105155687, LOC105163076, LOC105169559, LOC105157737, LOC105179581, LOC105159353, LOC105165190,
LOC105168944, LOC105160899, LOC105162994, LOC105178597, LOC105163293, LOC105169306, LOC105171556, LOC105177443, LOC105158250, LOC105164067, LOC105158626, LOC105176781, LOC105170883, LOC105179361, LOC105178385, LOC105156976, LOC105156149, LOC105175589, LOC105174371, LOC105165747, LOC105170707, LOC105176838, LOC105177936, LOC105157161, LOC105172947,
LOC105165537, LOC105169916, LOC105171903, LOC105172335, LOC105161239, LOC105168970, LOC105178301, LOC105179018, LOC105174573, LOC105171000, LOC105164682, LOC105170644, LOC105162071, LOC105156969, LOC105164630, LOC105179885, LOC105170047, LOC105176595, LOC105173440, LOC105173407, LOC105174101, LOC105160022, LOC105177077, LOC105155975, LOC105179035,
LOC105172522, LOC105172152, LOC105155358, LOC105166396, LOC105157102, LOC105173391, LOC105176579, LOC105166140, LOC105157598, LOC105157968, LOC105180080, LOC105165204, LOC105169178, LOC105168937, LOC105171923, LOC105158345, LOC105156355, LOC105158307, LOC105176066, LOC105159803, LOC105157047, LOC105158146, LOC105168649, LOC105178558, TRNAI-UAU,
LOC105169650, LOC105172232, LOC105158285, LOC105163067, LOC105166451, LOC105172725, LOC105166231, LOC105171331, LOC105170768, LOC105167093, LOC105174556, LOC105163719, LOC105170524, LOC105158729, LOC105172230, LOC105170443, LOC105162967, LOC105172233, LOC105161230, LOC105161559

Regulon: LOC105168698 targets
Product: transcription factor MYB54
